Phosphatidylglycerol biosynthesis in Lacrimispora celerecrescens

Class: Phospholipid metabolism. Proteins placed by automatic annotation (unreviewed entries).

Sub-pathway: phosphatidylglycerol from CDP-diacylglycerol
Step 1 of 2: CDP-diacylglycerol--glycerol-3-phosphate 1-phosphatidyltransferase (EC 2.7.8.5). Genes: IO98_13965 (A0A084JLD8)
  a CDP-1,2-diacyl-sn-glycerol + sn-glycerol 3-phosphate = a 1,2-diacyl-sn-glycero-3-phospho-(1'-sn-glycero-3'-phosphate) + CMP + H(+) [RHEA:12593]
